# Cell cycle organisation > mitosis and meiosis > meiotic recombination > meiotic crossover > FANCM-MHF DNA remodeling complex

Organism: Arabidopsis thaliana
Source: MapMan bin assignment (PLAZA 5.0)

Cell cycle organisation > mitosis and meiosis > meiotic recombination > meiotic crossover > FANCM-MHF DNA remodeling complex > DNA translocase component FANCM (1):
- FANCM (DEAD/DEAH box RNA helicase family protein)

Cell cycle organisation > mitosis and meiosis > meiotic recombination > meiotic crossover > FANCM-MHF DNA remodeling complex > component MHF1 (1):
AT5G50930

Cell cycle organisation > mitosis and meiosis > meiotic recombination > meiotic crossover > FANCM-MHF DNA remodeling complex > component MHF2 (1):
AT1G78790

Identifier: 13.3.5.5.4
Parent bin: Cell cycle organisation > mitosis and meiosis > meiotic recombination > meiotic crossover
Child terms with annotated genes: Cell cycle organisation > mitosis and meiosis > meiotic recombination > meiotic crossover > FANCM-MHF DNA remodeling complex > DNA translocase component FANCM (1); Cell cycle organisation > mitosis and meiosis > meiotic recombination > meiotic crossover > FANCM-MHF DNA remodeling complex > component MHF1 (1); Cell cycle organisation > mitosis and meiosis > meiotic recombination > meiotic crossover > FANCM-MHF DNA remodeling complex > component MHF2 (1)
